One subsystem of AGORA2 Cutibacterium acnes PA 12 1 L1, a genome-scale metabolic model of Cutibacterium acnes PA 12 1 L1, version 2.01: 23 reactions and 13 genes.

1. 4-amino-4-deoxychorismate synthase, EC 2.6.1.85
   chorismate + L-glutamine -> 4-amino-4-deoxychorismate + L-glutamate  (cytosol)
   Genes: Cutibacterium_acnes_PA_12_1_L1__.RAST.CDS.2031 or Cutibacterium_acnes_PA_12_1_L1__.RAST.CDS.2031

2. 4-aminobenzoate synthase, EC 4.1.3.38
   4-amino-4-deoxychorismate -> 4-Aminobenzoate + proton + Pyruvate  (cytosol)
   Genes: Cutibacterium_acnes_PA_12_1_L1__.RAST.CDS.2322

3. dihydropteroate synthase, EC 2.5.1.15
   2-Amino-4-hydroxy-6-hydroxymethyl-7,8-dihydropteridine + 4-Aminobenzoate -> Dihydropteroate + Water  (cytosol)
   Genes: Cutibacterium_acnes_PA_12_1_L1__.RAST.CDS.298

4. dihydrofolate synthase, EC 6.3.2.12
   ATP + Dihydropteroate + L-glutamate -> ADP + 7,8-Dihydrofolate + proton + hydrogenphosphate  (cytosol)
   Genes: Cutibacterium_acnes_PA_12_1_L1__.RAST.CDS.863 and Cutibacterium_acnes_PA_12_1_L1__.RAST.CDS.863

5. dihydrofolate reductase, EC 1.5.1.3
   7,8-Dihydrofolate + Nicotinamide adenine dinucleotide phosphate <-> Folate + Nicotinamide adenine dinucleotide phosphate - reduced  (cytosol)
   Genes: Cutibacterium_acnes_PA_12_1_L1__.RAST.CDS.1716

6. Dihydrofolate Reductase, EC 1.5.1.3
   7,8-Dihydrofolate + proton + Nicotinamide adenine dinucleotide phosphate - reduced <-> Nicotinamide adenine dinucleotide phosphate + 5,6,7,8-Tetrahydrofolate  (cytosol)
   Genes: Cutibacterium_acnes_PA_12_1_L1__.RAST.CDS.1716

7. TetrahydrofolateL-glutamate gamma-ligase (ADP-forming), EC 6.3.2.17
   ATP + L-glutamate + 5,6,7,8-Tetrahydrofolate -> ADP + proton + hydrogenphosphate + Tetrahydrofolyl-[Glu](2)  (cytosol)
   Genes: Cutibacterium_acnes_PA_12_1_L1__.RAST.CDS.863 and Cutibacterium_acnes_PA_12_1_L1__.RAST.CDS.863

8. Formate-Tetrahydrofolate Ligase, EC 6.3.2.17
   ATP + Formate + 5,6,7,8-Tetrahydrofolate -> 10-Formyltetrahydrofolate + ADP + hydrogenphosphate  (cytosol)
   Genes: Cutibacterium_acnes_PA_12_1_L1__.RAST.CDS.53

9. Folylpolyglutamate Synthetase (10Fthf), EC 6.3.2.17
   10-Formyltetrahydrofolate + ATP + 4 L-glutamate -> 10-formyltetrahydrofolate-[Glu](5) + ADP + 3 Water + proton + hydrogenphosphate  (cytosol)
   Genes: Cutibacterium_acnes_PA_12_1_L1__.RAST.CDS.863 and Cutibacterium_acnes_PA_12_1_L1__.RAST.CDS.863

10. formyltetrahydrofolate deformylase, EC 3.5.1.10
   10-Formyltetrahydrofolate + Water -> Formate + proton + 5,6,7,8-Tetrahydrofolate  (cytosol)
   Genes: Cutibacterium_acnes_PA_12_1_L1__.RAST.CDS.1787

11. Methenyltetrahydrofolate Cyclohydrolase, EC 3.5.4.9
   Water + 5,10-Methenyltetrahydrofolate <-> 10-Formyltetrahydrofolate + proton  (cytosol)
   Genes: Cutibacterium_acnes_PA_12_1_L1__.RAST.CDS.53 or (Cutibacterium_acnes_PA_12_1_L1__.RAST.CDS.1791 and Cutibacterium_acnes_PA_12_1_L1__.RAST.CDS.1791)

12. dihydropteroate synthase, EC 2.5.1.15
   2-Amino-4-hydroxy-6-hydroxymethyl-7,8-dihydropteridine diphosphate + 4-Aminobenzoate -> Dihydropteroate + Diphosphate  (cytosol)
   Genes: Cutibacterium_acnes_PA_12_1_L1__.RAST.CDS.298

13. alkaline phosphatase (Dihydroneopterin), EC 3.1.3.1
   7,8-dihydroneopterin 3-triphosphate(4-) + 3 Water -> Dihydroneopterin + 2 proton + 3 hydrogenphosphate  (cytosol)

14. dihydroneopterin aldolase, EC 4.1.2.25
   Dihydroneopterin -> 2-Amino-4-hydroxy-6-hydroxymethyl-7,8-dihydropteridine + glycolaldehyde  (cytosol)
   Genes: Cutibacterium_acnes_PA_12_1_L1__.RAST.CDS.299

15. 2-amino-4-hydroxy-6-hydroxymethyldihydropteridine diphosphokinase, EC 2.7.6.3
   2-Amino-4-hydroxy-6-hydroxymethyl-7,8-dihydropteridine + ATP -> 2-Amino-4-hydroxy-6-hydroxymethyl-7,8-dihydropteridine diphosphate + AMP + proton  (cytosol)
   Genes: Cutibacterium_acnes_PA_12_1_L1__.RAST.CDS.300

16. Meso-diaminopimelate D-dehydrogenase, EC 1.4.1.16
   meso-2,6-Diaminoheptanedioate + Water + Nicotinamide adenine dinucleotide phosphate <-> proton + L-2-Amino-6-oxopimelate + Nicotinamide adenine dinucleotide phosphate - reduced + Ammonium  (cytosol)

17. 5-Formethyltetrahydrofolate Cyclo-Ligase, EC 6.3.3.2
   5-formyltetrahydrofolate(2-) + ATP -> ADP + 5,10-Methenyltetrahydrofolate + hydrogenphosphate  (cytosol)
   Genes: Cutibacterium_acnes_PA_12_1_L1__.RAST.CDS.520

18. Methylenetetrahydrofolate Dehydrogenase (NADP), EC 1.5.1.5
   5,10-Methylenetetrahydrofolate + Nicotinamide adenine dinucleotide phosphate <-> 5,10-Methenyltetrahydrofolate + Nicotinamide adenine dinucleotide phosphate - reduced  (cytosol)
   Genes: Cutibacterium_acnes_PA_12_1_L1__.RAST.CDS.1791 and Cutibacterium_acnes_PA_12_1_L1__.RAST.CDS.1791

19. methylenetetrahydrofolate reductase NADPH2, EC 1.5.1.20
   5-Methyltetrahydrofolate + Nicotinamide adenine dinucleotide phosphate <-> 2 proton + 5,10-Methylenetetrahydrofolate + Nicotinamide adenine dinucleotide phosphate - reduced  (cytosol)
   Genes: Cutibacterium_acnes_PA_12_1_L1__.RAST.CDS.780

20. GTP 7, 8-8, 9-Dihydrolase, EC 3.5.4.16
   GTP + Water -> Formamidopyrimidine nucleoside triphosphate  (cytosol)
   Genes: Cutibacterium_acnes_PA_12_1_L1__.RAST.CDS.289

21. Formamidopyrimidine Nucleoside Triphosphate 7, 8-8, 9-Dihydrolase, EC 3.5.4.16
   Formamidopyrimidine nucleoside triphosphate + Water -> 2,5-Diaminopyrimidine nucleoside triphosphate + Formate + proton  (cytosol)
   Genes: Cutibacterium_acnes_PA_12_1_L1__.RAST.CDS.289

22. GTP 7, 8-8, 9-Dihydrolase, EC 3.5.4.16
   2,5-Diaminopyrimidine nucleoside triphosphate -> 2,5-Diamino-6-(5-triphosphoryl-3,4-trihydroxy-2-oxopentyl)- amino-4-oxopyrimidine  (cytosol)
   Genes: Cutibacterium_acnes_PA_12_1_L1__.RAST.CDS.289

23. 2-Amino-4-Hydroxy-6- (Erythro-1, 2, 3-Trihydroxypropyl) Dihydropteridine Triphosphate 7, 8-8, 9-Dihydrolase, EC 3.5.4.16
   7,8-dihydroneopterin 3-triphosphate(4-) + Water -> 2,5-Diamino-6-(5-triphosphoryl-3,4-trihydroxy-2-oxopentyl)- amino-4-oxopyrimidine  (cytosol)
   Genes: Cutibacterium_acnes_PA_12_1_L1__.RAST.CDS.289

Subsystem: Folate metabolism